Selenocysteinyl-tRNA(Sec) biosynthesis in Spartinivicinus marinus

Class: Aminoacyl-tRNA biosynthesis. Proteins placed by automatic annotation (unreviewed entries).

Sub-pathway: L-seryl-tRNA(Sec) from L-serine and tRNA(Sec)
Step 1 of 1: serine--tRNA ligase (EC 6.1.1.11). Genes: serS (H0A36_05275, A0A853I1T2)
  tRNA(Ser) + L-serine + ATP = L-seryl-tRNA(Ser) + AMP + diphosphate + H(+) [RHEA:12292]
  tRNA(Sec) + L-serine + ATP = L-seryl-tRNA(Sec) + AMP + diphosphate + H(+) [RHEA:42580]
